Organism: Bos indicus. Proteins placed by automatic annotation (unreviewed entries).

Member: sulfite oxidase (EC 1.8.3.1). Genes: SUOX (A0A6P5BTR6)
  sulfite + O2 + H2O = sulfate + H2O2 [RHEA:24600]

Pathway: sulfur metabolism (energy metabolism) in Bos indicus.
